A KEGG organism pathway
Organism: Acinonyx jubatus (cheetah) (Eukaryotes > Animals > Mammals > Carnivora)
Genes are placed on KEGG's reference pathway by orthology. The organism may not use every step.

Interactions and regulation (reference wiring, genes placed by orthology)
  TNF induces expression of VCAM1, SELE and ICAM1.
  FASLG activates FAS by binding.
  TLR9 activates MYD88.
  THOP1 inhibits KNG1.
  IFNG induces expression of ICAM1 and IDO1/IDO2.
  106974825 [F2RL1] activates GNAQ.
  GNAQ indirectly activates PLCB2 group (PLCB2, PLCB4, PLCB1, PLCB3).
  PLCB2 group indirectly activates PRKCA/PRKCB/PRKCG via Calcium cation.

Genes
  IDO1 (106978365): indoleamine 2,3-dioxygenase 1 [K00463; EC 1.13.11.52]
  IDO2 (106978398): indoleamine 2,3-dioxygenase 2 isoform X1 [K00463; EC 1.13.11.52]
  THOP1 (106982145): thimet oligopeptidase isoform X1 [K01392; EC 3.4.24.15]
  PRKCA (106975306): protein kinase C alpha type isoform X1 [K02677; EC 2.7.11.13]
  TNF (106983958): tumor necrosis factor superfamily, member 2 [K03156]
  KNG1 (106968026): kininogen-1 isoform X2 [K03898]
  106974825: proteinase-activated receptor 2 isoform X2 [K04234]
  FASLG (106979842): tumor necrosis factor ligand superfamily member 6 [K04389]
  FAS (106980953): tumor necrosis factor receptor superfamily member 6 [K04390]
  IL1B (106976013): interleukin 1 beta [K04519]
  GNAQ (106975317): guanine nucleotide-binding protein G(q) subunit alpha [K04634]
  IFNG (106966359): interferon gamma [K04687]
  MYD88 (106966692): myeloid differentiation primary response protein MyD88 [K04729]
  IL6 (106982277): interleukin 6 [K05405]
  IL12A (106969467): interleukin 12A [K05406]
  IL12B (106967679): interleukin 12B [K05425]
  IL10 (106981772): interleukin-10 [K05443]
  IL18 (106986372): interleukin 18 [K05482]
  PLCB2 (106968579): 1-phosphatidylinositol 4,5-bisphosphate phosphodiesterase beta-2 isoform X1 [K05858; EC 3.1.4.11]
  PLCB4 (106976431): 1-phosphatidylinositol 4,5-bisphosphate phosphodiesterase beta-4 isoform X1 [K05858; EC 3.1.4.11]
  PLCB1 (106976432): 1-phosphatidylinositol 4,5-bisphosphate phosphodiesterase beta-1 isoform X1 [K05858; EC 3.1.4.11]
  PLCB3 (106981698): 1-phosphatidylinositol 4,5-bisphosphate phosphodiesterase beta-3 isoform X1 [K05858; EC 3.1.4.11]
  LAMA4 (106968914): laminin, alpha 4 [K06241]
  ICAM1 (106980319): intercellular adhesion molecule 1 isoform X1 [K06490]
  SELE (106966232): E-selectin [K06494]
  VCAM1 (106976416): vascular cell adhesion protein 1 isoform X1 [K06527]
  APOA1 (106966535): apolipoprotein A-I [K08757]
  TLR9 (128314899): toll-like receptor 9 [K10161]
  NPPA (106971865): natriuretic peptides A [K12334]
  128313640: hemoglobin subunit alpha [K13822]
  128313654: hemoglobin subunit alpha [K13822]
  106965999: hemoglobin subunit beta isoform X1 [K13823]
  106966111: hemoglobin subunit beta-1 [K13823]
  PRKCB (106970449): protein kinase C beta type isoform X1 [K19662; EC 2.7.11.13]
  PRKCG (106980855): protein kinase C gamma type isoform X1 [K19663; EC 2.7.11.13]

The pathway described above: African trypanosomiasis - Acinonyx jubatus (cheetah)
KEGG pathway aju05143
Class: Human Diseases > Infectious disease: parasitic

Trypanosoma brucei, the parasite responsible for African trypanosomiasis (sleeping sickness), are spread by the tsetse fly in sub-Saharan Africa. The parasites are able to pass through the blood-brain barrier and cause neurological damage by inducing cytokines like TNF alpha, IFN gamma, and IL1. These cytokines and other metabolites such as nitric oxide and somnogenic prostaglandin D2 disturb circadian rhythms in patients with African trypanosomiasis.
